1-deoxy-D-xylulose 5-phosphate biosynthesis in Endobacterium cereale

Class: Metabolic intermediate biosynthesis. Proteins placed by automatic annotation (unreviewed entries).

Sub-pathway: 1-deoxy-D-xylulose 5-phosphate from D-glyceraldehyde 3-phosphate and pyruvate
Step 1 of 1: 1-deoxy-D-xylulose-5-phosphate synthase (EC 2.2.1.7). Genes: dxs (GAO09_16320, A0A6A8AFQ8)
  D-glyceraldehyde 3-phosphate + pyruvate + H(+) = 1-deoxy-D-xylulose 5-phosphate + CO2 [RHEA:12605]
